Organism: Vaccinium macrocarpon
Source: MapMan bin assignment (PLAZA 5.0)

Genes assigned to this bin (2):
- vmacro17418
- vmacro17419

MapMan bin: Carbohydrate metabolism > sorbitol metabolism > aldose 6-phosphate reductase
Identifier: 3.5.1
Parent bin: Carbohydrate metabolism > sorbitol metabolism
